MapMan bin: Cell cycle organisation > cytokinesis > phragmoplast disassembly > NACK-PQR signalling pathway > MAPKK-kinase (NPK/ANP)
Species: Spirodela polyrhiza
Database: MapMan bin assignment (PLAZA 5.0)
Identifier: 13.4.4.1.2
Parent bin: Cell cycle organisation > cytokinesis > phragmoplast disassembly > NACK-PQR signalling pathway

Genes assigned to this bin (1):
- Spipo5G0025300
